Sucrose metabolism in Brenneria roseae subsp. americana

Class: Glycan biosynthesis. Proteins placed by automatic annotation (unreviewed entries).

Other members. Genes: B4923_08015 (A0A2U1TUU9)
